One subsystem of AGORA2 Ardenticatena maritima 110S, a genome-scale metabolic model of Ardenticatena maritima 110S, version 2.01: 11 reactions and 13 genes.

1. 3-deoxy-D-arabino-heptulosonate 7-phosphate synthetase, EC 4.1.2.15
   D-Erythrose 4-phosphate + H2O + Phosphoenolpyruvate → 2-Dehydro-3-deoxy-D-arabino-heptonate 7-phosphate + phosphate  (cytosol)
   Genes: unknown genes and (ARMA_RS08490 or ARMA_RS08695 or ARMA_RS03530)
   MetaNetX MNXR1486

2. 3-dehydroquinate synthase, EC 4.2.3.4
   2-Dehydro-3-deoxy-D-arabino-heptonate 7-phosphate → 3-Dehydroquinate + phosphate  (cytosol)
   Genes: ARMA_RS05215
   MetaNetX MNXR1594

3. 3-dehydroquinate dehydratase, irreversible, EC 4.2.1.10
   3-Dehydroquinate → 3-Dehydroshikimate + H2O  (cytosol)
   Genes: ARMA_RS14830
   MetaNetX MNXR55233

4. shikimate dehydrogenase, EC 1.1.1.25
   3-Dehydroshikimate + H+ + NADPH ⇌ NADP+ + Shikimate  (cytosol)
   Genes: ARMA_RS03545
   MetaNetX MNXR55917

5. shikimate kinase, EC 2.7.1.71
   ATP + Shikimate → ADP + H+ + Shikimate 5-phosphate  (cytosol)
   Genes: ARMA_RS05220
   MetaNetX MNXR4842

6. 3-phosphoshikimate 1-carboxyvinyltransferase, EC 2.5.1.19
   Phosphoenolpyruvate + Shikimate 5-phosphate ⇌ 5-O-(1-Carboxyvinyl)-3-phosphoshikimate + phosphate  (cytosol)
   Genes: ARMA_RS03540
   MetaNetX MNXR4464

7. chorismate synthase, EC 4.2.3.5
   5-O-(1-Carboxyvinyl)-3-phosphoshikimate → chorismate + phosphate  (cytosol)
   Genes: ARMA_RS05225
   MetaNetX MNXR1160

8. chorismate mutase, EC 5.4.99.5
   chorismate → Prephenate  (cytosol)
   Genes: ARMA_RS16395
   MetaNetX MNXR1159

9. prephenate dehydratase, EC 4.2.1.51
   H+ + Prephenate → CO2 + H2O + keto-phenylpyruvate  (cytosol)
   Genes: ARMA_RS07605
   MetaNetX MNXR4404

10. Phenylalanine Transaminase, EC 2.6.1.1, 2.6.1.42, 2.6.1.5, 2.6.1.57, 2.6.1.58, 2.6.1.9
   2-Oxoglutarate + L-phenylalanine ⇌ L-glutamate + keto-phenylpyruvate  (cytosol)
   Genes: unknown gene and ARMA_RS12740
   Rhea 25155; KEGG R00694; MetaNetX MNXR102631

11. Phenylpyruvate:Oxygen Oxidoreductase (Hydroxylating, Decarboxylating), EC 1.13.11.27
   O2 + keto-phenylpyruvate → 2-Hydroxyphenylacetate + CO2  (cytosol)
   Genes: ARMA_RS09200
   Rhea 31110; KEGG R01372; MetaNetX MNXR103126

Subsystem: Phenylalanine metabolism